# RNA processing > pre-mRNA splicing > U2-type-intron-specific major spliceosome > U2 small nuclear ribonucleoprotein particle (snRNP) > splicing factor 3B complex > component SF3B5

Organism: Oryza alta
Source: MapMan bin assignment (PLAZA 5.0)

Genes assigned to this bin (3):
- GWHGAZTO009790
- GWHGAZTO026815
- GWHGAZTO048733

Identifier: 16.2.1.2.4.5
Parent bin: RNA processing > pre-mRNA splicing > U2-type-intron-specific major spliceosome > U2 small nuclear ribonucleoprotein particle (snRNP) > splicing factor 3B complex
